Organism: Bacteroides caecimuris. Proteins placed by automatic annotation (unreviewed entries).

Member: fructose-bisphosphatase (EC 3.1.3.11). Genes: fbp (A4V03_06995, A0A1C7H0H0)
  beta-D-fructose 1,6-bisphosphate + H2O = beta-D-fructose 6-phosphate + phosphate [RHEA:11064]
Member: glucose-6-phosphate isomerase (EC 5.3.1.9). Genes: pgi (A4V03_13745, A0A1C7H1Q5)
  alpha-D-glucose 6-phosphate = beta-D-fructose 6-phosphate [RHEA:11816]
Member: triose-phosphate isomerase (EC 5.3.1.1). Genes: tpiA (A4V03_01605, A0A1C7GVQ2)
  D-glyceraldehyde 3-phosphate = dihydroxyacetone phosphate [RHEA:18585]
Member: phosphoenolpyruvate carboxykinase (ATP) (EC 4.1.1.49). Genes: pckA (A4V03_16715, A0A1C7H610)
  oxaloacetate + ATP = phosphoenolpyruvate + ADP + CO2 [RHEA:18617]

Pathway: gluconeogenesis (carbohydrate biosynthesis) in Bacteroides caecimuris.
